AGORA2 Actinomyces timonensis DSM 23838, a genome-scale metabolic model of Actinomyces timonensis DSM 23838: subsystems with one or two reactions

Carbon fixation pathways in prokaryotes
- 3-hydroxypropanoyl-CoA(4-) <-> H2O + acryloyl-CoA(4-) in the cytosol. 3-Hydroxypropionyl-CoA hydro-lyase, encoded by A1QA_RS0111565 or A1QA_RS14220 or A1QA_RS0109335.

Butanoate metabolism
- crotonoyl-CoA(4-) + H+ + NADH <-> Butanoyl-CoA + NAD+ in the cytosol. acyl-CoA dehydrogenase (butanoyl-CoA) (EC 1.3.8.1), encoded by A1QA_RS0109970.

Fatty acid oxidation
- acyl carrier protein + Acetyl-CoA <-> Acetyl-ACP + CoA in the cytosol. Acetyl Coenzyme A Acp Transacylase (EC 2.3.1.38), encoded by A1QA_RS0110040 and unknown gene.
- acyl carrier protein + Malonyl-CoA <-> CoA + Malonyl-[acyl-carrier protein] in the cytosol. Malonyl Coenzyme A-Acp Transacylase (EC 2.3.1.85), encoded by A1QA_RS0109355 or A1QA_RS14215 or A1QA_RS0109350 or A1QA_RS15050 or A1QA_RS0109390 or A1QA_RS0109400.

Glutathione metabolism
- L-cysteinylglycine + H2O -> L-cysteine + Glycine in the cytosol. Alanyl Aminopeptidase (Cys-Gly) (EC 3.4.11.1, 3.4.11.2, 3.4.11.23, 3.4.13.-, 3.4.13.18), encoded by (A1QA_RS0102195 or A1QA_RS0109865) or A1QA_RS0109785 or (A1QA_RS0112425 or A1QA_RS0109045).
- L-cysteinylglycine + L-glutamate -> Reduced glutathione + H2O in the cytosol. Gamma-glutamyltransferase (EC 2.3.2.2), no gene assigned.

Beta-alanine metabolism
- L-aspartate + H+ -> beta-alanine + CO2 in the cytosol. Aspartate 1-Decarboxylase (EC 4.1.1.11, 4.1.1.15), encoded by A1QA_RS0102840.

Biotin metabolism
- Holocarboxylase (biotin covalent bound to Lys residue of apoC) + ATP + Bicarbonate -> ADP + Carboxybiotin-carboxyl-carrier protein + H+ + phosphate in the cytosol. biotin-carboxyl-carrier-protein:carbon-dioxide ligase (ADP-forming), encoded by A1QA_RS0109210 and unknown genes and A1QA_RS0109210.

Benzoate degradation
- 2-Carboxy-2,5-dihydro-5-oxofuran-2-acetate + H+ -> 5-Oxo-4,5-dihydrofuran-2-acetate + CO2 in the cytosol. 4-carboxymuconolactone decarboxylase (EC 4.1.1.44), encoded by A1QA_RS0101740 or A1QA_RS0103370.

Nucleotide sugar metabolism
- dTTP + D-Glucose 1-phosphate + H+ -> dTDP-glucose(2-) + Diphosphate in the cytosol. Glucose-1-Phosphate Thymidylyltransferase (EC 2.7.7.24), encoded by A1QA_RS0111600.
- dTDP-glucose(2-) -> dTDP-4-dehydro-6-deoxy-alpha-D-glucose(2-) + H2O in the cytosol. DTDPglucose 4, 6-Dehydratase (EC 4.2.1.46), encoded by A1QA_RS0111505.

Lipopolysaccharide biosynthesis
- phosphate + Sucrose <-> D-Fructose + D-Glucose 1-phosphate in the cytosol. Glucosyltransferase IV, reversible (EC 2.4.1.-), encoded by A1QA_RS0105555.
- dTDP-4-dehydro-6-deoxy-L-mannose(2-) + H+ + NADPH <-> dTDP-L-rhamnose + NADP+ in the cytosol. dTDP-4-dehydrorhamnose reductase, reversible (EC 1.1.1.133), encoded by A1QA_RS0111545.

tRNA Charging
- L-Glutamyl-tRNA(Glu) + H+ + NADPH -> L-Glutamate 1-semialdehyde + NADP+ + tRNA (Glu) in the cytosol. glutamyl-tRNA reductase (EC 1.2.1.70), encoded by A1QA_RS13385.
- ATP + L-glutamate + tRNA (Glu) -> AMP + L-Glutamyl-tRNA(Glu) + Diphosphate in the cytosol. Glutamyl-tRNA synthetase (EC 6.1.1.17), encoded by A1QA_RS0107345.

Miscellaneous
- CO2 + H2O <-> H+ + Bicarbonate in the cytosol. Carboxylic Acid Dissociation (EC 4.2.1.1), no gene assigned.

Squalene and cholesterol synthesis
- CoA + H+ + Hydroxymethylglutaryl-CoA <-> Acetoacetyl-CoA + Acetyl-CoA + H2O in the cytosol. Hydroxymethylglutaryl CoA synthase (EC 2.3.3.10), encoded by A1QA_RS0109340.
- Isopentenyl diphosphate <-> Dimethylallyl diphosphate in the cytosol. Isopentenyl-Diphosphate D-Isomerase (EC 5.3.3.2), encoded by A1QA_RS0110700.

Glyoxylate and dicarboxylate metabolism
- 3-hydroxypyruvate <-> 2-Hydroxy-3-oxopropanoate in the cytosol. hydroxypyruvate isomerase (EC 5.3.1.22), encoded by A1QA_RS0100935.

Nitrogen metabolism
- Menaquinol 8 [cytosol] + 2 Nitric oxide [extracellular space] <-> H2O [extracellular space] + Menaquinone 8 [cytosol] + Nitrous oxide [extracellular space]. Nitrous-oxide:(acceptor) oxidoreductase (NO-forming) (EC 1.7.2.5), encoded by A1QA_RS0100540.

Oxidative phosphorylation
- H2O + Diphosphate -> H+ + 2 phosphate in the cytosol. Inorganic Diphosphatase (EC 3.6.1.1), encoded by A1QA_RS0102930.

ROS detoxification
- 2 H+ + 2 superoxide -> Hydrogen peroxide + O2 in the cytosol. Superoxide Dismutase (EC 1.15.1.1), encoded by A1QA_RS0108275.
- Hydrogen peroxide + Reduced thioredoxin -> 2 H2O + Oxidized thioredoxin in the cytosol. hydrogen peroxide reductase (thioredoxin) (EC 1.11.1.7), encoded by A1QA_RS0104145 or A1QA_RS0105180.

Others
- H2O + Peptide-L-methionine + Oxidized thioredoxin <-> Peptide-L-methionine (R)-S-oxide + Reduced thioredoxin in the cytosol. Peptide-methionine thioredoxin-disulfide S-oxidoreductase, encoded by A1QA_RS0103150.

Sulfur metabolism
- H+ + NADPH + Oxidized thioredoxin <-> NADP+ + Reduced thioredoxin in the cytosol. Thioredoxin reductase (EC 1.8.1.9), encoded by A1QA_RS0105185 or A1QA_RS0104810.